A KEGG organism pathway
Organism: Pseudomonas soli (Prokaryotes > Bacteria > other Gammaproteobacteria > Pseudomonas)
Derived from the reference map by orthology, which does not show that the pathway is active here.
Only part of this genome's gene assignments is listed here.

## Interactions and regulation (reference wiring, genes placed by orthology)
Key: -> activation, -| inhibition, => induced expression, =| repressed expression, --- binding, -+- dissociation, ..> indirect effect, -/- lost interaction, ... state change.
O165_002960 [prtC] -| LL-37
O165_000280 [acrA]/O165_012590 [acrA]/O165_028970 [acrA] --- O165_000275 [acrB]/O165_012595 [acrB]/O165_028965 [acrB]
the complex of O165_000280 [acrA]/O165_012590 [acrA]/O165_028970 [acrA] + O165_000275 [acrB]/O165_012595 [acrB]/O165_028965 [acrB] --- O165_003910 [tolC]/O165_020365 [tolC]
O165_017305 [lpxA] -> KDO2-lipid A

## Genes
O165_017305: UDP-N-acetylglucosamine acyltransferase [K00677; EC 2.3.1.129]
O165_002960: serine 3-dehydrogenase [K01406; EC 3.4.24.40]
O165_000280: antibiotic transporter [K03585]
O165_012590: RND transporter [K03585]
O165_028970: RND transporter [K03585]
O165_023650: membrane protein [K03760; EC 2.7.8.43]
O165_003910: hypothetical protein [K12340]
O165_020365: channel protein TolC [K12340]
O165_000275: multidrug transporter [K18138]
O165_012595: acriflavine resistance protein B [K18138]
O165_028965: acriflavine resistance protein B [K18138]

This pathway is Cationic antimicrobial peptide (CAMP) resistance - Pseudomonas soli.
KEGG pathway pmos01503
Class: Human Diseases > Drug resistance: antimicrobial

Cationic antimicrobial peptides (CAMPs) play an important role in host defense against microbial infection and are key components of the innate immune response. These are found among all classes of life ranging from prokaryotes to humans. In addition to the natural peptides, thousands of synthetic variants have been produced. CAMPs weaken the integrity of the bacterial inner and outer membranes and subsequently kill bacterial cells. On the other hand, bacteria have developed a number of mechanisms against CAMPs. These resistance mechanisms include decreased affinity to CAMPs by substitution of anionic cell surface constituents with cationic molecules; biosynthesis and crosslinking of cell envelope components; external trapping mechanisms that bind or neutralize the CAMPs by direct secretion of proteins, or the release of CAMPs binding molecules from the host cell surface; membrane efflux pumps; and production of peptidases.
